Cysteine biosynthesis in Vibrio anguillarum M3

Genome GCF_000462975.1 (Gammaproteobacteria); 7 of 8 orthologous groups present.

- CysN, Sulfate adenylyltransferase large subunit (COG2895; EC 2.7.7.4): N175_RS03110 (WP_020977712.1, 476 aa)
  sulfate + ATP + H(+) = adenosine 5'-phosphosulfate + diphosphate
- CysC, Adenylylsulfate kinase (COG0529; EC 2.7.1.25): N175_RS03115 (WP_013855944.1, 205 aa)
  adenosine 5'-phosphosulfate + ATP = 3'-phosphoadenylyl sulfate + ADP + H(+)
- CysH, Phosphoadenylyl sulfate (PAPS) reductase (COG0175; EC 1.8.4.8): N175_RS03105 (WP_013855942.1, 304 aa), N175_RS13630 (WP_013857904.1, 250 aa)
  [thioredoxin]-disulfide + sulfite + adenosine 3',5'-bisphosphate + 2 H(+) = [thioredoxin]-dithiol + 3'-phosphoadenylyl sulfate
- CysJ, Sulfite reductase alpha subunit (flavoprotein) (COG0369; EC 1.8.1.2): N175_RS13640 (WP_013857906.1, 617 aa)
  hydrogen sulfide + 3 NADP(+) + 3 H2O = sulfite + 3 NADPH + 4 H(+)
- CysI, Sulfite reductase beta subunit (hemoprotein) (COG0155; EC 1.8.1.2): N175_RS13635 (WP_013857905.1, 577 aa)
  hydrogen sulfide + 3 NADP(+) + 3 H2O = sulfite + 3 NADPH + 4 H(+)
- CysE, Serine acetyltransferase (COG1045; EC 2.3.1.30): N175_RS02185 (WP_013855783.1, 148 aa), N175_RS02645 (WP_010317654.1, 273 aa), N175_RS10615 (WP_013857358.1, 150 aa)
  L-serine + acetyl-CoA = O-acetyl-L-serine + CoA
- CysK, Cysteine synthase (COG0031; EC 2.5.1.47): N175_RS05860 (WP_013856440.1, 355 aa), N175_RS10435 (WP_013857323.1, 322 aa), N175_RS12545 (WP_026027976.1, 296 aa)
  O-acetyl-L-serine + hydrogen sulfide = L-cysteine + acetate
Not found in this genome: MET3 (COG2046)
